Arginine and proline metabolism - Bacillus velezensis YAU B9601-Y2
KEGG pathway bya00330
Organism: Bacillus velezensis YAU B9601-Y2 (Prokaryotes > Bacteria > Bacilli > Bacillus)
Genes are placed on KEGG's reference pathway by orthology. The organism may not use every step.
Class: Metabolism > Amino acid metabolism

Polyamine biosynthesis, arginine => agmatine => putrescine => spermidine (module M00133, complete in this genome):
1. L-Arginine => Agmatine. L-Arginine <=> Agmatine + CO2 (R00566, EC 4.1.1.19). Catalysed by arginine decarboxylase: speA (BANAU_1386).
2. Agmatine => Putrescine. Agmatine + H2O <=> Putrescine + Urea (R01157, EC 3.5.3.11). Catalysed by agmatinase: speB (BANAU_3644).
3. New starting compound: S-Adenosyl-L-methionine => S-Adenosylmethioninamine. S-Adenosyl-L-methionine + H+ <=> S-Adenosylmethioninamine + CO2 (R00178, EC 4.1.1.50). Catalysed by S-adenosylmethionine decarboxylase: speD (BANAU_2820).
4. S-Adenosylmethioninamine + Putrescine => Spermidine. S-Adenosylmethioninamine + Putrescine <=> 5'-Methylthioadenosine + Spermidine (R01920, EC 2.5.1.16). Catalysed by spermidine synthase: speE (BANAU_3645).

Proline metabolism (module M00972, complete in this genome):
1. L-Ornithine <=> L-Glutamate 5-semialdehyde. L-Ornithine + 2-Oxoglutarate <=> L-Glutamate 5-semialdehyde + L-Glutamate (R00667, EC 2.6.1.13). Catalysed by ornithine--oxo-acid transaminase: rocD (BANAU_3904).
2. L-Glutamate 5-semialdehyde <=> (S)-1-Pyrroline-5-carboxylate. L-Glutamate 5-semialdehyde <=> (S)-1-Pyrroline-5-carboxylate + H2O (R03314). Non-enzymatic.
3. (S)-1-Pyrroline-5-carboxylate <=> L-Proline. L-Proline + NAD+ <=> (S)-1-Pyrroline-5-carboxylate + NADH + H+ (R01248, EC 1.5.1.2). Catalysed by pyrroline-5-carboxylate reductase: proI (BANAU_2345), proH (BANAU_1990). Alternatively: L-Proline + NADP+ <=> (S)-1-Pyrroline-5-carboxylate + NADPH + H+ (R01251, EC 1.5.1.2). Catalysed by pyrroline-5-carboxylate reductase: proI, proH.
4. L-Proline => (S)-1-Pyrroline-5-carboxylate. L-Proline + Quinone <=> (S)-1-Pyrroline-5-carboxylate + Hydroquinone (R01253, EC 1.5.5.2). Catalysed by proline dehydrogenase: ycgM (BANAU_0286), fadM (BANAU_3185).

Proline biosynthesis, glutamate => proline (module M00015, complete in this genome):
1. L-Glutamate => L-Glutamyl 5-phosphate. ATP + L-Glutamate <=> ADP + L-Glutamyl 5-phosphate (R00239, EC 2.7.2.11). Catalysed by glutamate 5-kinase: proJ (BANAU_1989), proB (BANAU_1229).
2. L-Glutamyl 5-phosphate => L-Glutamate 5-semialdehyde. L-Glutamate 5-semialdehyde + Orthophosphate + NADP+ <=> L-Glutamyl 5-phosphate + NADPH + H+ (R03313, EC 1.2.1.41). Catalysed by glutamate-5-semialdehyde dehydrogenase: proA (BANAU_1230).
3. L-Glutamate 5-semialdehyde <=> (S)-1-Pyrroline-5-carboxylate. L-Glutamate 5-semialdehyde <=> (S)-1-Pyrroline-5-carboxylate + H2O (R03314). Non-enzymatic.
4. (S)-1-Pyrroline-5-carboxylate <=> L-Proline. Reaction R01251 (proI, proH), as in step 3 of module M00972.

Further reactions:
N4-Acetylaminobutanal => 4-Acetamidobutanoate. N4-Acetylaminobutanal + NAD+ + H2O <=> 4-Acetamidobutanoate + NADH + H+ (R05050, EC 1.2.1.3). Catalysed by aldehyde dehydrogenase (NAD+): ywdH (BANAU_2878), aldX (BANAU_3872), dhaS (BANAU_2029).
L-Glutamate 5-semialdehyde => L-Glutamate. L-Glutamate 5-semialdehyde + NADP+ + H2O <=> L-Glutamate + NADPH + H+ (R13148, EC 1.2.1.88). Catalysed by 1-pyrroline-5-carboxylate dehydrogenase: rocA1 (BANAU_0287), rocA3 (BANAU_3680).
L-Arginine => L-Ornithine. L-Arginine + H2O <=> L-Ornithine + Urea (R00551, EC 3.5.3.1). Catalysed by arginase: rocF (BANAU_3902).
N(omega)-Hydroxyarginine => Nitric oxide. 2 N(omega)-Hydroxyarginine + Reduced flavodoxin + 2 Oxygen <=> 2 L-Citrulline + 2 Nitric oxide + Oxidized flavodoxin + 2 H2O (R11713, EC 1.14.14.47). Catalysed by nitric-oxide synthase, bacterial: yflM (BANAU_0700).
L-Arginine => N(omega)-Hydroxyarginine. 2 L-Arginine + 2 Reduced flavodoxin + 2 Oxygen <=> 2 N(omega)-Hydroxyarginine + 2 Oxidized flavodoxin + 2 H2O (R11712, EC 1.14.14.47). Catalysed by nitric-oxide synthase, bacterial: yflM.
4-Aminobutyraldehyde => 4-Aminobutanoate. 4-Aminobutyraldehyde + NADP+ + H2O <=> 4-Aminobutanoate + NADPH + H+ (R01986, EC 1.2.1.3). Catalysed by aldehyde dehydrogenase (NAD+): ywdH, aldX, dhaS.
4-Aminobutyraldehyde => 4-Aminobutanoate. 4-Aminobutyraldehyde + NAD+ + H2O <=> 4-Aminobutanoate + NADH + H+ (R02549, EC 1.2.1.3). Catalysed by aldehyde dehydrogenase (NAD+): ywdH, aldX, dhaS.
Putrescine => N-Acetylputrescine. Acetyl-CoA + Putrescine <=> CoA + N-Acetylputrescine (R01154, EC 2.3.1.57). Catalysed by diamine N-acetyltransferase: bltD (BANAU_0524).
L-Glutamate 5-semialdehyde => L-Glutamate. L-Glutamate 5-semialdehyde + NAD+ + H2O <=> L-Glutamate + NADH + H+ (R00245, EC 1.2.1.88). Catalysed by 1-pyrroline-5-carboxylate dehydrogenase: rocA1, rocA3.
(S)-1-Pyrroline-5-carboxylate => L-Glutamate. (S)-1-Pyrroline-5-carboxylate + NAD+ + 2 H2O <=> L-Glutamate + NADH + H+ (R00707, EC 1.2.1.88). Catalysed by 1-pyrroline-5-carboxylate dehydrogenase: rocA1, rocA3.
L-1-Pyrroline-3-hydroxy-5-carboxylate => Hydroxyproline. Hydroxyproline + NAD+ <=> L-1-Pyrroline-3-hydroxy-5-carboxylate + NADH + H+ (R03291, EC 1.5.1.2). Catalysed by pyrroline-5-carboxylate reductase: proI, proH.
L-1-Pyrroline-3-hydroxy-5-carboxylate => Hydroxyproline. Hydroxyproline + NADP+ <=> L-1-Pyrroline-3-hydroxy-5-carboxylate + NADPH + H+ (R03293, EC 1.5.1.2). Catalysed by pyrroline-5-carboxylate reductase: proI, proH.
L-4-Hydroxyglutamate semialdehyde => L-erythro-4-Hydroxyglutamate. L-erythro-4-Hydroxyglutamate + NADH + H+ <=> L-4-Hydroxyglutamate semialdehyde + NAD+ + H2O (R05051, EC 1.2.1.88). Catalysed by 1-pyrroline-5-carboxylate dehydrogenase: rocA1, rocA3.
L-erythro-4-Hydroxyglutamate => (4R)-4-Hydroxy-2-oxoglutarate. L-erythro-4-Hydroxyglutamate + 2-Oxoglutarate <=> (4R)-4-Hydroxy-2-oxoglutarate + L-Glutamate (R05052, EC 2.6.1.1). Catalysed by aspartate aminotransferase: aatA (BANAU_0590), aspB (BANAU_2203); aspartate aminotransferase: yhdR (BANAU_0885).
L-erythro-4-Hydroxyglutamate => (4R)-4-Hydroxy-2-oxoglutarate. D-Aspartate + (4R)-4-Hydroxy-2-oxoglutarate <=> Oxaloacetate + L-erythro-4-Hydroxyglutamate (R05053, EC 2.6.1.21). Catalysed by D-alanine transaminase: dat (BANAU_0894).
L-1-Pyrroline-3-hydroxy-5-carboxylate => L-erythro-4-Hydroxyglutamate. L-1-Pyrroline-3-hydroxy-5-carboxylate + NAD+ + 2 H2O <=> L-erythro-4-Hydroxyglutamate + NADH + H+ (R04444, EC 1.2.1.88). Catalysed by 1-pyrroline-5-carboxylate dehydrogenase: rocA1, rocA3.
L-1-Pyrroline-3-hydroxy-5-carboxylate => L-erythro-4-Hydroxyglutamate. L-1-Pyrroline-3-hydroxy-5-carboxylate + NADP+ + 2 H2O <=> L-erythro-4-Hydroxyglutamate + NADPH + H+ (R04445, EC 1.2.1.88). Catalysed by 1-pyrroline-5-carboxylate dehydrogenase: rocA1, rocA3.

Modules complete in this genome:
Polyamine biosynthesis, arginine => agmatine => putrescine => spermidine (M00133)
Proline biosynthesis, glutamate => proline (M00015)
Proline degradation, proline => glutamate (M00970)
Proline metabolism (M00972)
